Glyoxylate cycle in Chlamydomonas reinhardtii

Class: Carbohydrate metabolism. Proteins placed by automatic annotation (unreviewed entries).

Sub-pathway: (S)-malate from isocitrate
Step 2 of 2: malate synthase (EC 2.3.3.9). Genes: MS1 (Q6X898)
  glyoxylate + acetyl-CoA + H2O = (S)-malate + CoA + H(+) [RHEA:18181]

Not placed at a step:
Other members. Genes: CHLRE_06g282800v5 (A8J244), Q39577, CHLRE_03g144807v5 (A0A2K3DV70)
